# Glycolysis / Gluconeogenesis - Methanocella paludicola
KEGG pathway mpd00010
Organism: Methanocella paludicola (Prokaryotes > Archaea > Methanobacteriota > Methanocella)
Derived from the reference map by orthology, which does not show that the pathway is active here.
Class: Metabolism > Carbohydrate metabolism

Glycolysis, core module involving three-carbon compounds (module M00002, complete in this genome)
Step 1: Glycerone phosphate <=> D-Glyceraldehyde 3-phosphate. D-Glyceraldehyde 3-phosphate <=> Glycerone phosphate (R01015, EC 5.3.1.1). Catalysed by triosephosphate isomerase (TIM): tpiA (MCP_2902).
Step 2: D-Glyceraldehyde 3-phosphate <=> 3-Phospho-D-glyceroyl phosphate. D-Glyceraldehyde 3-phosphate + Orthophosphate + NAD+ <=> 3-Phospho-D-glyceroyl phosphate + NADH + H+ (R01061, EC 1.2.1.59). Catalysed by glyceraldehyde-3-phosphate dehydrogenase (NAD(P)+) (phosphorylating): gap-1 (MCP_1270), gap-2 (MCP_2688). Alternatively: D-Glyceraldehyde 3-phosphate + Orthophosphate + NADP+ <=> 3-Phospho-D-glyceroyl phosphate + NADPH + H+ (R01063, EC 1.2.1.59). Catalysed by glyceraldehyde-3-phosphate dehydrogenase (NAD(P)+) (phosphorylating): gap-1, gap-2.
Step 3: 3-Phospho-D-glyceroyl phosphate <=> 3-Phospho-D-glycerate. ATP + 3-Phospho-D-glycerate <=> ADP + 3-Phospho-D-glyceroyl phosphate (R01512, EC 2.7.2.3). Catalysed by phosphoglycerate kinase: pgk-1 (MCP_0438), pgk-2 (MCP_1268).
Step 4: 3-Phospho-D-glycerate <=> 2-Phospho-D-glycerate. 2-Phospho-D-glycerate <=> 3-Phospho-D-glycerate (R01518, EC 5.4.2.12). Catalysed by 2,3-bisphosphoglycerate-independent phosphoglycerate mutase: apgM-3 (MCP_2448), apgM-1 (MCP_1263), apgM-2 (MCP_1945).
Step 5: 2-Phospho-D-glycerate <=> Phosphoenolpyruvate. 2-Phospho-D-glycerate <=> Phosphoenolpyruvate + H2O (R00658, EC 4.2.1.11). Catalysed by enolase 1/2/3: eno-1 (MCP_1642), eno-2 (MCP_2467).
Step 6: Phosphoenolpyruvate => Pyruvate. ATP + Pyruvate <=> ADP + Phosphoenolpyruvate (R00200, EC 2.7.1.40). Catalysed by pyruvate kinase: pyk (MCP_1524).

Pyruvate oxidation, pyruvate => acetyl-CoA (module M00307, complete in this genome)
Step 1: Pyruvate + Thiamin diphosphate => 2-(alpha-Hydroxyethyl)thiamine diphosphate. Pyruvate + Thiamin diphosphate <=> 2-(alpha-Hydroxyethyl)thiamine diphosphate + CO2 (R00014, EC 1.2.4.1). Catalysed by pyruvate dehydrogenase E1 component subunit alpha: pdhA (MCP_1717); pyruvate dehydrogenase E1 component subunit beta: pdhB (MCP_1718).
Step 2: 2-(alpha-Hydroxyethyl)thiamine diphosphate + Enzyme N6-(lipoyl)lysine <=> [Dihydrolipoyllysine-residue acetyltransferase] S-acetyldihydrolipoyllysine + Thiamin diphosphate (R03270, EC 1.2.4.1). Catalysed by pyruvate dehydrogenase E1 component subunit alpha: pdhA; pyruvate dehydrogenase E1 component subunit beta: pdhB.
Step 3: [Dihydrolipoyllysine-residue acetyltransferase] S-acetyldihydrolipoyllysine <=> Acetyl-CoA + Enzyme N6-(dihydrolipoyl)lysine. Acetyl-CoA + Enzyme N6-(dihydrolipoyl)lysine <=> CoA + [Dihydrolipoyllysine-residue acetyltransferase] S-acetyldihydrolipoyllysine (R02569, EC 2.3.1.12). Catalysed by pyruvate dehydrogenase E2 component (dihydrolipoyllysine-residue acetyltransferase): pdhC (MCP_1719).
* Alternative to steps 1-3: Pyruvate => Acetyl-CoA. Pyruvate + CoA + NAD+ <=> Acetyl-CoA + CO2 + NADH + H+ (R00209, EC 1.2.1.104). Catalysed by pyruvate dehydrogenase E1 component subunit alpha: pdhA; pyruvate dehydrogenase E1 component subunit beta: pdhB; dihydrolipoyl dehydrogenase: pdhD (MCP_1720); pyruvate dehydrogenase E2 component (dihydrolipoyllysine-residue acetyltransferase): pdhC. Alternatively: 2 Reduced ferredoxin + Acetyl-CoA + CO2 + 2 H+ <=> 2 Oxidized ferredoxin + Pyruvate + CoA (R01196, EC 1.2.7.1). Catalysed by pyruvate ferredoxin oxidoreductase alpha subunit: MCP_2613, MCP_1257; pyruvate ferredoxin oxidoreductase beta subunit: MCP_1258, MCP_2614; pyruvate ferredoxin oxidoreductase delta subunit: MCP_1255, MCP_2612; pyruvate ferredoxin oxidoreductase gamma subunit: MCP_2611, MCP_1256.
Step 4: Enzyme N6-(dihydrolipoyl)lysine <=> Enzyme N6-(lipoyl)lysine. Enzyme N6-(dihydrolipoyl)lysine + NAD+ <=> Enzyme N6-(lipoyl)lysine + NADH + H+ (R07618, EC 1.8.1.4). Catalysed by dihydrolipoyl dehydrogenase: pdhD.

Glycolysis (Embden-Meyerhof pathway), glucose => pyruvate (module M00001, partly present)
Step 1: alpha-D-Glucose => alpha-D-Glucose 6-phosphate. Reaction R01786 or R02189 or R09085. No gene is listed for this step.
Step 2: alpha-D-Glucose 6-phosphate <=> D-Fructose 6-phosphate (R13199, EC 5.3.1.9). Catalysed by glucose-6-phosphate isomerase, archaeal: MCP_0275.
Step 3: D-Fructose 6-phosphate => D-Fructose 1,6-bisphosphate. ATP + D-Fructose 6-phosphate <=> ADP + D-Fructose 1,6-bisphosphate (R00756, EC 2.7.1.11). Catalysed by 6-phosphofructokinase 1: pfkA-1 (MCP_1269), pfkA-2 (MCP_1312); ATP-dependent phosphofructokinase / diphosphate-dependent phosphofructokinase: pfp (MCP_0203).
Step 4: D-Fructose 1,6-bisphosphate <=> Glycerone phosphate + D-Glyceraldehyde 3-phosphate (R01068, EC 4.1.2.13). Catalysed by fructose-bisphosphate aldolase, class II: fba-1 (MCP_0202); fructose-bisphosphate aldolase, class I: fba-2 (MCP_2899); fructose-bisphosphate aldolase / 2-amino-3,7-dideoxy-D-threo-hept-6-ulosonate synthase: MCP_1669, MCP_1367.
Step 5: Glycerone phosphate <=> D-Glyceraldehyde 3-phosphate. Reaction R01015 (tpiA), as in step 1 of module M00002.
Step 6: D-Glyceraldehyde 3-phosphate <=> 3-Phospho-D-glyceroyl phosphate. Reaction R01061 (gap-1, gap-2), as in step 2 of module M00002. Alternatively: Reaction R01063 (gap-1, gap-2), as in step 2 of module M00002.
Step 7: 3-Phospho-D-glyceroyl phosphate <=> 3-Phospho-D-glycerate. Reaction R01512 (pgk-1, pgk-2), as in step 3 of module M00002.
Step 8: 3-Phospho-D-glycerate <=> 2-Phospho-D-glycerate. Reaction R01518 (apgM-3, apgM-1, apgM-2), as in step 4 of module M00002.
Step 9: 2-Phospho-D-glycerate <=> Phosphoenolpyruvate. Reaction R00658 (eno-1, eno-2), as in step 5 of module M00002.
Step 10: Phosphoenolpyruvate => Pyruvate. Reaction R00200 (pyk), as in step 6 of module M00002.

Further reactions
* alpha-D-Glucose 6-phosphate <=> beta-D-Glucose 6-phosphate (R02739, EC 5.3.1.9). Catalysed by glucose-6-phosphate isomerase, archaeal: MCP_0275.
* alpha-D-Glucose 6-phosphate <=> beta-D-Fructose 6-phosphate (R02740, EC 5.3.1.9). Catalysed by glucose-6-phosphate isomerase, archaeal: MCP_0275.
* D-Fructose 6-phosphate <=> D-Fructose 1,6-bisphosphate. Diphosphate + D-Fructose 6-phosphate <=> Orthophosphate + D-Fructose 1,6-bisphosphate (R00764, EC 2.7.1.90). Catalysed by ATP-dependent phosphofructokinase / diphosphate-dependent phosphofructokinase: pfp.
* Pyruvate <=> Phosphoenolpyruvate. ATP + Pyruvate + H2O <=> AMP + Phosphoenolpyruvate + Orthophosphate (R00199, EC 2.7.9.2). Catalysed by pyruvate, water dikinase: ppsA-2 (MCP_1266), ppsA-1 (MCP_0398).
* Acetyl-CoA => Acetate. ATP + Acetate + CoA <=> ADP + Acetyl-CoA + Orthophosphate (R00229, EC 6.2.1.13). Catalysed by acetate---CoA ligase (ADP-forming) subunit alpha: acdA (MCP_0449); acetate---CoA ligase (ADP-forming) subunit beta: acdB (MCP_0448); acetate---CoA ligase (ADP-forming): MCP_2918.
* Acetate => Acetyl-CoA. ATP + Acetate + CoA <=> AMP + Diphosphate + Acetyl-CoA (R00235, EC 6.2.1.1). Catalysed by acetyl-CoA synthetase: acsA (MCP_0419), MCP_0935.
* D-Glucose 1-phosphate <=> alpha-D-Glucose 6-phosphate (R00959, EC 5.4.2.2). Catalysed by phosphomannomutase / phosphoglucomutase: MCP_2422.

Modules complete in this genome
* Glycolysis, core module involving three-carbon compounds (M00002)
* Pyruvate oxidation, pyruvate => acetyl-CoA (M00307)
